LPS core biosynthesis in Tepidimonas sediminis

Class: Bacterial outer membrane biogenesis. Proteins placed by automatic annotation (unreviewed entries).

Member: lipid IVA 3-deoxy-D-manno-octulosonic acid transferase (EC 2.4.99.12). Genes: waaA (Tsedi_00680, A0A554WS29)
  lipid IVA (E. coli) + CMP-3-deoxy-beta-D-manno-octulosonate = alpha-Kdo-(2->6)-lipid IVA (E. coli) + CMP + H(+) [RHEA:28066]
